Hyaluronan biosynthesis in Podargus strigoides

Class: Glycan biosynthesis. Proteins placed by automatic annotation (unreviewed entries).

Member: hyaluronan synthase (EC 2.4.1.212). Genes: Has2 (PODSTR_R13639, A0A7L4GE94)
  [hyaluronan](n) + UDP-N-acetyl-alpha-D-glucosamine = N-acetyl-beta-D-glucosaminyl-(1->4)-[hyaluronan](n) + UDP + H(+) [RHEA:20465]
  N-acetyl-beta-D-glucosaminyl-(1->4)-[hyaluronan](n) + UDP-alpha-D-glucuronate = [hyaluronan](n+1) + UDP + H(+) [RHEA:12528]
